Organism: Acinetobacter rongchengensis. Proteins placed by automatic annotation (unreviewed entries).

Member: 3-deoxy-8-phosphooctulonate synthase (EC 2.5.1.55). Genes: kdsA (D7V20_00955, A0A3A8FIM2)
  D-arabinose 5-phosphate + phosphoenolpyruvate + H2O = 3-deoxy-alpha-D-manno-2-octulosonate-8-phosphate + phosphate [RHEA:14053]
Member: Kdo2-lipid IVA acyltransferase (EC 2.3.1.241). Genes: lpxL (D7V20_03755, A0A3A8F9P7)
  an alpha-Kdo-(2->4)-alpha-Kdo-(2->6)-lipid IVA + a fatty acyl-[ACP] = an alpha-Kdo-(2->4)-alpha-Kdo-(2->6)-(acyl)-lipid IVA + holo-[ACP] [RHEA:69396]

Pathway: lipopolysaccharide biosynthesis (bacterial outer membrane biogenesis) in Acinetobacter rongchengensis.
